A KEGG organism pathway
Organism: Candidatus Planktophila lacus (Prokaryotes > Bacteria > Actinomycetota > Planktophila)
Projected from a reference pathway through KEGG orthologs, so not all of it need apply to this organism.

Genes:
A1s21148_00815: transcription-repair coupling factor (superfamily II helicase) [K03723; EC 5.6.2.4]
A1s21148_03200: excinuclease ABC subunit A [K03701]
A1s21148_03195: excinuclease ABC subunit B [K03702]
A1s21148_03205: excinuclease ABC subunit C [K03703]
A1s21148_05750: DNA helicase II / ATP-dependent DNA helicase PcrA [K03657; EC 5.6.2.4]
A1s21148_01000: DNA helicase II / ATP-dependent DNA helicase PcrA [K03657; EC 5.6.2.4]
A1s21148_01015: DNA helicase II / ATP-dependent DNA helicase PcrA [K03657; EC 5.6.2.4]
A1s21148_02180: DNA ligase (NAD+) [K01972; EC 6.5.1.2]
A1s21148_06525: DNA excision repair protein ERCC-3 [K10843; EC 5.6.2.4]

This pathway is Nucleotide excision repair - Candidatus Planktophila lacus.
KEGG pathway plan03420
Class: Genetic Information Processing > Replication and repair
